Protoheme biosynthesis in Phreatobacter stygius

Class: Porphyrin-containing compound metabolism. Proteins placed by automatic annotation (unreviewed entries).

Sub-pathway: protoheme from protoporphyrin-IX
Step 1 of 1: protoporphyrin ferrochelatase (EC 4.98.1.1); coproporphyrin ferrochelatase (EC 4.99.1.9). Genes: hemH (E8M01_10595, A0A4D7ASZ3)
  heme b + 2 H(+) = protoporphyrin IX + Fe(2+) [RHEA:22584]
  Fe-coproporphyrin III + 2 H(+) = coproporphyrin III + Fe(2+) [RHEA:49572]
